Phenylalanine metabolism - Sulfuriroseicoccus oceanibius
KEGG pathway soa00360
Organism: Sulfuriroseicoccus oceanibius (Prokaryotes > Bacteria > Verrucomicrobiota > Sulfuriroseicoccus)
Genes are placed on KEGG's reference pathway by orthology. The organism may not use every step.
Class: Metabolism > Amino acid metabolism

Reactions
Phenylacetic acid => Phenylacetyl-CoA. ATP + Phenylacetic acid + CoA <=> AMP + Diphosphate + Phenylacetyl-CoA (R02539, EC 6.2.1.30). Catalysed by phenylacetate-CoA ligase: G3M56_009625.
Phenylpyruvate <=> L-Phenylalanine. L-Phenylalanine + 2-Oxoglutarate <=> Phenylpyruvate + L-Glutamate (R00694, EC 2.6.1.1, 2.6.1.9). Catalysed by aspartate aminotransferase: G3M56_004630; histidinol-phosphate aminotransferase: G3M56_006640.
L-Phenylalanine => 2-Phenylacetamide. L-Phenylalanine + Oxygen <=> 2-Phenylacetamide + CO2 (R00698, EC 1.11.1.21). Catalysed by catalase-peroxidase: katG (G3M56_011780).
